L-lysine biosynthesis via DAP pathway in Chroococcidiopsis thermalis PCC 7203

Class: Amino-acid biosynthesis. Proteins placed by automatic annotation (unreviewed entries).

Sub-pathway: (S)-tetrahydrodipicolinate from L-aspartate
Step 1 of 4: aspartate kinase (EC 2.7.2.4). Genes: Chro_5380 (K9U7D1)
  L-aspartate + ATP = 4-phospho-L-aspartate + ADP [RHEA:23776]
Step 2 of 4: aspartate-semialdehyde dehydrogenase (EC 1.2.1.11). Genes: asd (Chro_1801, K9TWY0)
  L-aspartate 4-semialdehyde + phosphate + NADP(+) = 4-phospho-L-aspartate + NADPH + H(+) [RHEA:24284]
Step 3 of 4: 4-hydroxy-tetrahydrodipicolinate synthase (EC 4.3.3.7). Genes: dapA (Chro_1800, K9TYT7)
  L-aspartate 4-semialdehyde + pyruvate = (2S,4S)-4-hydroxy-2,3,4,5-tetrahydrodipicolinate + H2O + H(+) [RHEA:34171]
Step 4 of 4: 4-hydroxy-tetrahydrodipicolinate reductase (EC 1.17.1.8). Genes: dapB (Chro_1232, K9TWK0)
  (S)-2,3,4,5-tetrahydrodipicolinate + NADP(+) + H2O = (2S,4S)-4-hydroxy-2,3,4,5-tetrahydrodipicolinate + NADPH + H(+) [RHEA:35331]
  (S)-2,3,4,5-tetrahydrodipicolinate + NAD(+) + H2O = (2S,4S)-4-hydroxy-2,3,4,5-tetrahydrodipicolinate + NADH + H(+) [RHEA:35323]

Sub-pathway: LL-2,6-diaminopimelate from (S)-tetrahydrodipicolinate (aminotransferase route)
Step 1 of 1: LL-diaminopimelate aminotransferase (EC 2.6.1.83). Genes: dapL (Chro_2418, K9U0F4)
  (2S,6S)-2,6-diaminopimelate + 2-oxoglutarate = (S)-2,3,4,5-tetrahydrodipicolinate + L-glutamate + H2O + H(+) [RHEA:23988]

Sub-pathway: DL-2,6-diaminopimelate from LL-2,6-diaminopimelate
Step 1 of 1: diaminopimelate epimerase (EC 5.1.1.7). Genes: dapF (Chro_1744, K9TYN9), dapF (Chro_1737, K9TZ25), dapF (Chro_4841, K9U723)
  (2S,6S)-2,6-diaminopimelate = meso-2,6-diaminopimelate [RHEA:15393]

Sub-pathway: L-lysine from DL-2,6-diaminopimelate
Step 1 of 1: diaminopimelate decarboxylase (EC 4.1.1.20). Genes: lysA (Chro_5468, K9U7M9)
  meso-2,6-diaminopimelate + H(+) = L-lysine + CO2 [RHEA:15101]
